Thiamine metabolism - Eikenella corrodens
KEGG pathway ecor00730
Organism: Eikenella corrodens (Prokaryotes > Bacteria > Betaproteobacteria > Eikenella)
Genes are placed on KEGG's reference pathway by orthology. The organism may not use every step.
Class: Metabolism > Metabolism of cofactors and vitamins

Thiamine salvage pathway, HMP/HET => TMP (module M00899, complete in this genome):
1) 5-(2-Hydroxyethyl)-4-methylthiazole => 4-Methyl-5-(2-phosphooxyethyl)thiazole. ATP + 5-(2-Hydroxyethyl)-4-methylthiazole <=> ADP + 4-Methyl-5-(2-phosphooxyethyl)thiazole (R04448, EC 2.7.1.50). Catalysed by hydroxyethylthiazole kinase: thiM (SAMEA4412678_2153).
2) New starting compound: 4-Amino-5-hydroxymethyl-2-methylpyrimidine => 4-Amino-2-methyl-5-(phosphooxymethyl)pyrimidine. ATP + 4-Amino-5-hydroxymethyl-2-methylpyrimidine <=> ADP + 4-Amino-2-methyl-5-(phosphooxymethyl)pyrimidine (R03471, EC 2.7.1.49). Catalysed by hydroxymethylpyrimidine/phosphomethylpyrimidine kinase: thiD (SAMEA4412678_2152).
3) 4-Amino-2-methyl-5-(phosphooxymethyl)pyrimidine => 4-Amino-5-hydroxymethyl-2-methylpyrimidine diphosphate. ATP + 4-Amino-2-methyl-5-(phosphooxymethyl)pyrimidine <=> ADP + 4-Amino-5-hydroxymethyl-2-methylpyrimidine diphosphate (R04509, EC 2.7.4.7). Catalysed by hydroxymethylpyrimidine/phosphomethylpyrimidine kinase: thiD.
4) 4-Amino-5-hydroxymethyl-2-methylpyrimidine diphosphate + 4-Methyl-5-(2-phosphooxyethyl)thiazole => Thiamin monophosphate. 4-Amino-5-hydroxymethyl-2-methylpyrimidine diphosphate + 4-Methyl-5-(2-phosphooxyethyl)thiazole <=> Diphosphate + Thiamin monophosphate (R03223, EC 2.5.1.3). Catalysed by thiamine-phosphate pyrophosphorylase: thiE (SAMEA4412678_0124).

Thiamine biosynthesis, archaea, AIR (+ NAD+) => TMP/TPP (module M00896, partly present):
1) Glycine + NAD+ => ADP-5-ethyl-4-methylthiazole-2-carboxylate. Reaction R12026. No gene is listed for this step.
2) ADP-5-ethyl-4-methylthiazole-2-carboxylate => 2-(2-Carboxy-4-methylthiazol-5-yl)ethyl phosphate. Reaction R10711. No gene is listed for this step.
3) New starting compound: Aminoimidazole ribotide => 4-Amino-2-methyl-5-(phosphooxymethyl)pyrimidine. Reaction R03472. No gene is listed for this step.
4) 4-Amino-2-methyl-5-(phosphooxymethyl)pyrimidine => 4-Amino-5-hydroxymethyl-2-methylpyrimidine diphosphate. Reaction R04509 (thiD), as in step 3 of module M00899.
5) 4-Amino-5-hydroxymethyl-2-methylpyrimidine diphosphate + 2-(2-Carboxy-4-methylthiazol-5-yl)ethyl phosphate => Thiamin monophosphate. 4-Amino-5-hydroxymethyl-2-methylpyrimidine diphosphate + 2-(2-Carboxy-4-methylthiazol-5-yl)ethyl phosphate <=> Thiamin monophosphate + Diphosphate + CO2 (R10712, EC 2.5.1.3). Catalysed by thiamine-phosphate pyrophosphorylase: thiE.
6) Thiamin monophosphate => Thiamin diphosphate. ATP + Thiamin monophosphate <=> ADP + Thiamin diphosphate (R00617, EC 2.7.4.16). Catalysed by thiamine-monophosphate kinase: thiL (SAMEA4412678_2015).

Further reactions:
- Thiamin monophosphate => Thiamine. Thiamin monophosphate + H2O <=> Thiamine + Orthophosphate (R02135, EC 3.1.3.100). Catalysed by ribosome biogenesis GTPase / thiamine phosphate phosphatase: rsgA (SAMEA4412678_1497).
- Thiamin diphosphate => Thiamin monophosphate. Thiamin diphosphate + H2O <=> Thiamin monophosphate + Orthophosphate (R00615, EC 3.6.1.-). Catalysed by ribosome biogenesis GTPase / thiamine phosphate phosphatase: rsgA.
- Thiamin diphosphate => Thiamin triphosphate. Thiamin diphosphate + ADP <=> Thiamin triphosphate + AMP (R11319, EC 2.7.4.3). Catalysed by adenylate kinase: adk (SAMEA4412678_1985).
- D-Glyceraldehyde 3-phosphate + Pyruvate => 1-Deoxy-D-xylulose 5-phosphate. Pyruvate + D-Glyceraldehyde 3-phosphate <=> 1-Deoxy-D-xylulose 5-phosphate + CO2 (R05636, EC 2.2.1.7). Catalysed by 1-deoxy-D-xylulose-5-phosphate synthase: dxs (SAMEA4412678_1498).
- [Enzyme]-cysteine + L-Cysteine => [Enzyme]-S-sulfanylcysteine. [Enzyme]-cysteine + L-Cysteine <=> [Enzyme]-S-sulfanylcysteine + L-Alanine (R07460, EC 2.8.1.7). Catalysed by cysteine desulfurase: iscS (SAMEA4412678_1450).

Modules complete in this genome:
- Thiamine salvage pathway, HMP/HET => TMP (M00899)
